Pathway: Starch and sucrose metabolism - Poecilia reticulata (guppy)
KEGG pathway pret00500
Organism: Poecilia reticulata (guppy) (Eukaryotes > Animals > Fishes > other Teleostei)
Projected from a reference pathway through KEGG orthologs, so not all of it need apply to this organism.
Class: Metabolism > Carbohydrate metabolism

Glycogen biosynthesis, glucose-1P => glycogen/starch (module M00854, complete in this genome)
1) D-Glucose 1-phosphate => UDP-glucose. UTP + D-Glucose 1-phosphate <=> Diphosphate + UDP-glucose (R00289, EC 2.7.7.9). Catalysed by UTP--glucose-1-phosphate uridylyltransferase: 103469870, ugp2b (103476492).
2) UDP-glucose => Amylose. UDP-glucose + Amylose <=> UDP + Amylose (R00292, EC 2.4.1.11). Catalysed by glycogen synthase: gys2 (103459579), gys1 (103469092); glycogenin: gyg1b (103456549), gyg1a (103458431), gyg2 (103477311).
3) From the substrate of step 1: D-Glucose 1-phosphate => ADP-glucose. Reaction R00948. No gene is listed for this step.
4) ADP-glucose => Amylose. Reaction R02421. No gene is listed for this step.
5) Amylose <=> Starch (R02110, EC 2.4.1.18). Catalysed by 1,4-alpha-glucan branching enzyme: gbe1b (103475000).

Glycogen degradation, glycogen => glucose-6P (module M00855, complete in this genome)
1) Starch => D-Glucose 1-phosphate. Starch + Orthophosphate <=> Amylose + D-Glucose 1-phosphate (R02111, EC 2.4.1.1). Catalysed by glycogen phosphorylase: pygl (103458479), pygma (103475454), 103480109; glycogen debranching enzyme: agla (103479203).
2) D-Glucose 1-phosphate <=> D-Glucose 6-phosphate (R08639, EC 5.4.2.2). Catalysed by phosphoglucomutase: pgm1 (103463049), 103479017.

Further reactions
D-Glucose => D-Glucose 6-phosphate. ATP + D-Glucose <=> ADP + D-Glucose 6-phosphate (R00299, EC 2.7.1.1, 2.7.1.2). Catalysed by hexokinase: 103462842, 103462844, 103462845, hk2 (103469787), 103470212; glucokinase: gck (103470005).
D-Glucose 6-phosphate => D-Glucose. D-Glucose 6-phosphate + H2O <=> D-Glucose + Orthophosphate (R00303, EC 3.1.3.9). Catalysed by glucose-6-phosphatase: g6pc2 (103461716), g6pc3 (103481660), g6pc1a.2 (103481693), 103481694.
alpha,alpha-Trehalose => D-Glucose. alpha,alpha-Trehalose + H2O <=> 2 D-Glucose (R00010, EC 3.2.1.28). Catalysed by alpha,alpha-trehalase: treh (103475051).
D-Glucose 6-phosphate <=> D-Fructose 6-phosphate (R00771, EC 5.3.1.9). Catalysed by glucose-6-phosphate isomerase: 103461117, gpib (103462637), gpia (103466381).
D-Glucose 1-phosphate => alpha-D-Glucose 1,6-bisphosphate. 3-Phospho-D-glyceroyl phosphate + D-Glucose 1-phosphate <=> 3-Phospho-D-glycerate + alpha-D-Glucose 1,6-bisphosphate (R01660, EC 2.7.1.106). Catalysed by glucose-1,6-bisphosphate synthase: pgm2l1 (103475281).
Cellobiose => D-Glucose. Cellobiose + H2O <=> 2 D-Glucose (R00306, EC 3.2.1.21). Catalysed by beta-glucosidase: gba3 (103480689).
Cellodextrin => Cellobiose + D-Glucose. Cellodextrin + (n-2) H2O <=> (n-2) D-Glucose + Cellobiose (R02887, EC 3.2.1.21). Catalysed by beta-glucosidase: gba3.
Starch => D-Glucose. Starch + H2O <=> D-Glucose + Starch (R01790, EC 3.2.1.3). Catalysed by maltase-glucoamylase: si (103474416).
Starch <=> Dextrin + Maltose (R02112, EC 3.2.1.1). Catalysed by alpha-amylase: 103479747, 103479748, 103479749.
Maltose => D-Glucose. Maltose + H2O <=> 2 D-Glucose (R00028, EC 3.2.1.20). Catalysed by maltase-glucoamylase: si; lysosomal alpha-glucosidase: gaa (103469228), gaa2 (103481270); neutral alpha-glucosidase C: ganc (103458269).
Dextrin => D-Glucose. Dextrin + H2O <=> D-Glucose + Dextrin (R01791, EC 3.2.1.3). Catalysed by maltase-glucoamylase: si.
Maltodextrin => Maltose. Maltodextrin + H2O <=> Maltose (R11262, EC 3.2.1.1). Catalysed by alpha-amylase: 103479747, 103479748, 103479749.
UDP-glucose => D-Glucose 1-phosphate. UDP-glucose + H2O <=> UMP + D-Glucose 1-phosphate (R00287, EC 3.6.1.9). Catalysed by ectonucleotide pyrophosphatase/phosphodiesterase family member 1/3: enpp1 (103457410), 103472798.
Sucrose => D-Glucose + D-Fructose. Sucrose + H2O <=> D-Fructose + D-Glucose (R00801, EC 3.2.1.20). Catalysed by maltase-glucoamylase: si; lysosomal alpha-glucosidase: gaa, gaa2; neutral alpha-glucosidase C: ganc.
D-Fructose => D-Fructose 6-phosphate. ATP + D-Fructose <=> ADP + D-Fructose 6-phosphate (R00760, EC 2.7.1.1). Catalysed by hexokinase: 103462842, 103462844, 103462845, hk2, 103470212.
beta-D-Glucoside => D-Glucose. beta-D-Glucoside + H2O <=> D-Glucose + ROH (R03527, EC 3.2.1.21). Catalysed by beta-glucosidase: gba3.

Other genes on the map
pgm2 (103466707): phosphoglucomutase-2 [K15779; EC 5.4.2.2, 5.4.2.7]

Modules complete in this genome
Glycogen degradation, glycogen => glucose-6P (M00855)
Glycogen biosynthesis, glucose-1P => glycogen/starch (M00854)
